Organism: Rosa chinensis

Inferred computationally, by protein orthology, from the curated rice pathway; names of forms and residue numbers follow that pathway's proteins.

Steps (the source gives no order):

Step 1: leucopelargonidin+alpha-ketoglutarate+O2->pelargonidin+succinate+CO2+H2O
Reaction: leucopelargonidin + 2OG + O2 → pelargonidin + SUCCA + CO2 + H2O
Location: cytosol
Where:
  leucopelargonidin = cis-3,4-leucopelargonidin
  2OG = 2-oxoglutarate(2-)
  pelargonidin = pelargonidin chloride
  SUCCA = succinate(2-)

Step 2: Leucocyanidin oxygenase
Reaction: leucocyanidin + 2OG + O2 → cyanidin + SUCCA + CO2 + H2O
Location: cytosol
Catalyst: LOC112179310, 2-oxoglutarate-dependent dioxygenase activity (EC 1.14.11)
Where:
  cyanidin = cyanidin cation

Members (1): LOC112179310

These steps make up the pathway: Anthocyanin biosynthesis (pelargonidin 3-O-glucoside, cyanidin 3-O-glucoside)
Plant Reactome R-RCH-1119440; GO: anthocyanin-containing compound biosynthetic process (GO:0009718)

Part of: Secondary metabolism